Pathway: Toll-like receptor signaling pathway - Amphiura filiformis
KEGG pathway afil04620
Organism: Amphiura filiformis (Eukaryotes > Animals > other Deuterostomes > Echinoderms)
Genes are placed on KEGG's reference pathway by orthology. The organism may not use every step.
Only part of this genome's gene assignments is listed here.
Class: Organismal Systems > Immune system

Interactions and regulation (reference wiring, genes placed by orthology)
  Key: -> activation, -| inhibition, => induced expression, =| repressed expression, --- binding, -+- dissociation, ..> indirect effect, -/- lost interaction, ... state change.
  140156954 [TLR2] -> 140137672 [RAC1]/140155997 [RAC1]; 140136836 [TOLLIP]
  140137672 [RAC1]/140155997 [RAC1] -> 140161246 [PIK3CA_B_D]/140144277 [PIK3R1_2_3]
  140161246 [PIK3CA_B_D]/140144277 [PIK3R1_2_3] -> 140153606 [AKT] (indirect effect)
  140153606 [AKT] -> 140153181 [RELA] (indirect effect)
  140164854 [MAP3K7IP1] --- 140141312 [MAP3K7]
  140141312 [MAP3K7] -> 140164267 [MAP2K6]; 140154795 [MAP2K4]/140137762 [MAP2K7] (phosphorylation)
  140154795 [MAP2K4]/140137762 [MAP2K7] phosphorylates 140171179 [JNK]
  140171179 [JNK] phosphorylates 140141485 [JUN]
  140164267 [MAP2K6] phosphorylates 140171250 [P38]
  140171250 [P38] -> 140141485 [JUN]
  140148245 [IRAK4] -> 140155309 [TRAF6]
  140155309 [TRAF6] -> 140141312 [MAP3K7]
  140155309 [TRAF6] -> 140141312 [MAP3K7]
  140171608 [MAP2K1] phosphorylates 140164976 [ERK]
  140164976 [ERK] -> 140141485 [JUN]
  140148245 [IRAK4] --- 140155309 [TRAF6]

Genes
  140161246: phosphatidylinositol 4,5-bisphosphate 3-kinase catalytic subunit beta isoform-like isoform X1 [K00922; EC 2.7.1.153]
  140144277: phosphoinositide-3-kinase regulatory subunit alpha/beta/delta [K02649]
  140145160: TNF receptor-associated factor 2-like [K03174]
  140153118: LOW QUALITY PROTEIN: TNF receptor-associated factor 3-like [K03174]
  140172034: TNF receptor-associated factor 3-like [K03174]
  140155309: TNF receptor-associated factor 6-B-like isoform X1 [K03175; EC 2.3.2.27]
  140171608: mitogen-activated protein kinase kinase 1 [K04368; EC 2.7.12.2]
  140164976: mitogen-activated protein kinase 1/3 [K04371; EC 2.7.11.24]
  140137672: ras-related C3 botulinum toxin substrate 1-like [K04392]
  140155997: ras-related protein Rac1-like [K04392]
  140146848: LOW QUALITY PROTEIN: caspase-8-like [K04398; EC 3.4.22.61]
  140154804: uncharacterized protein [K04398; EC 3.4.22.61]
  140167928: caspase-3-like [K04398; EC 3.4.22.61]
  140164854: TAK1-binding protein 1 [K04403]
  140141312: mitogen-activated protein kinase kinase kinase 7 [K04427; EC 2.7.11.25]
  140154795: mitogen-activated protein kinase kinase 4 [K04430; EC 2.7.12.2]
  140137762: mitogen-activated protein kinase kinase 7 [K04431; EC 2.7.12.2]
  140164267: mitogen-activated protein kinase kinase 6 [K04433; EC 2.7.12.2]
  140171179: mitogen-activated protein kinase 8/9/10 (c-Jun N-terminal kinase) [K04440; EC 2.7.11.24]
  140171250: p38 MAP kinase [K04441; EC 2.7.11.24]
  140141485: transcription factor AP-1 [K04448]
  140153606: RAC serine/threonine-protein kinase [K04456; EC 2.7.11.1]
  140158501: inhibitor of nuclear factor kappa-B kinase subunit alpha [K04467; EC 2.7.11.10]
  140148245: interleukin-1 receptor-associated kinase 4 [K04733; EC 2.7.11.1]
  140153181: transcription factor p65 [K04735]
  140136836: toll-interacting protein [K05402]
  140156954: toll-like receptor 2 [K10159]
